# Tyrosine metabolism - Paenibacillus cellulosilyticus
KEGG pathway pcel00350
Organism: Paenibacillus cellulosilyticus (Prokaryotes > Bacteria > Bacilli > Paenibacillus)
Projected from a reference pathway through KEGG orthologs, so not all of it need apply to this organism.
Class: Metabolism > Amino acid metabolism

Reactions:
* L-Tyrosine <=> 3-(4-Hydroxyphenyl)pyruvate. L-Tyrosine + 2-Oxoglutarate <=> 3-(4-Hydroxyphenyl)pyruvate + L-Glutamate (R00734, EC 2.6.1.1, 2.6.1.9). Catalysed by aspartate aminotransferase: HUB94_17100; histidinol-phosphate aminotransferase: HUB94_14095, hisC (HUB94_14525).
* Tyramine => 4-Hydroxyphenylacetaldehyde. Tyramine + H2O + Oxygen <=> 4-Hydroxyphenylacetaldehyde + Ammonia + Hydrogen peroxide (R02382, EC 1.4.3.21). Catalysed by primary-amine oxidase: HUB94_23410.
* 4-Hydroxyphenylacetate => 3,4-Dihydroxyphenylacetate. 4-Hydroxyphenylacetate + Oxygen + NADH + H+ <=> 3,4-Dihydroxyphenylacetate + NAD+ + H2O (R02698, EC 1.14.14.9). Catalysed by 4-hydroxyphenylacetate 3-monooxygenase: HUB94_10130; anthranilate 3-monooxygenase (FAD) / 4-hydroxyphenylacetate 3-monooxygenase: HUB94_23490, HUB94_10140.
* Dopamine => 3,4-Dihydroxyphenylacetaldehyde. Dopamine + H2O + Oxygen <=> 3,4-Dihydroxyphenylacetaldehyde + Ammonia + Hydrogen peroxide (R04300, EC 1.4.3.21). Catalysed by primary-amine oxidase: HUB94_23410.
* 3-Hydroxyphenylacetate => 3,4-Dihydroxyphenylacetate. 3-Hydroxyphenylacetate + Oxygen + NADH + H+ <=> 3,4-Dihydroxyphenylacetate + NAD+ + H2O (R03299, EC 1.14.14.9). Catalysed by 4-hydroxyphenylacetate 3-monooxygenase: HUB94_10130; anthranilate 3-monooxygenase (FAD) / 4-hydroxyphenylacetate 3-monooxygenase: HUB94_23490, HUB94_10140.
* 3,4-Dihydroxyphenylethyleneglycol <=> 3,4-Dihydroxymandelaldehyde. 3,4-Dihydroxyphenylethyleneglycol + NAD+ <=> 3,4-Dihydroxymandelaldehyde + NADH + H+ (R04880, EC 1.1.1.1). Catalysed by alcohol dehydrogenase: HUB94_26025, HUB94_09585; S-(hydroxymethyl)glutathione dehydrogenase / alcohol dehydrogenase: HUB94_21000; acetaldehyde dehydrogenase / alcohol dehydrogenase: adhE (HUB94_05755).
